A KEGG organism pathway
Organism: Streptomyces liangshanensis (Prokaryotes > Bacteria > Actinomycetota > Streptomyces)
Derived from the reference map by orthology, which does not show that the pathway is active here.

Reaction sequence 1 (genes listed for only part of it)
1. Palmitoyl-CoA => trans-Hexadec-2-enoyl-CoA. Palmitoyl-CoA + FAD <=> trans-Hexadec-2-enoyl-CoA + FADH2 (R01279, EC 1.3.3.6, 1.3.8.7, 1.3.8.8). Catalysed by acyl-CoA oxidase: HA039_14535; acyl-CoA dehydrogenase: HA039_27595; long-chain-acyl-CoA dehydrogenase: HA039_22800.
2. trans-Hexadec-2-enoyl-CoA <=> (S)-3-Hydroxyhexadecanoyl-CoA. (S)-3-Hydroxyhexadecanoyl-CoA <=> trans-Hexadec-2-enoyl-CoA + H2O (R04738, EC 4.2.1.17). Catalysed by enoyl-CoA hydratase: HA039_09820; 3-hydroxyacyl-CoA dehydrogenase / enoyl-CoA hydratase / 3-hydroxybutyryl-CoA epimerase: HA039_04450.
3. (S)-3-Hydroxyhexadecanoyl-CoA <=> 3-Oxopalmitoyl-CoA. (S)-3-Hydroxyhexadecanoyl-CoA + NAD+ <=> 3-Oxopalmitoyl-CoA + NADH + H+ (R04737, EC 1.1.1.35). Catalysed by 3-hydroxyacyl-CoA dehydrogenase / enoyl-CoA hydratase / 3-hydroxybutyryl-CoA epimerase: HA039_04450.
4. 3-Oxopalmitoyl-CoA <=> Tetradecanoyl-CoA + Acetyl-CoA. Tetradecanoyl-CoA + Acetyl-CoA <=> CoA + 3-Oxopalmitoyl-CoA (R03991, EC 2.3.1.16). Catalysed by acetyl-CoA acyltransferase: HA039_07000.
5. Tetradecanoyl-CoA => trans-Tetradec-2-enoyl-CoA. Tetradecanoyl-CoA + FAD <=> trans-Tetradec-2-enoyl-CoA + FADH2 (R03990, EC 1.3.3.6, 1.3.8.7, 1.3.8.8). Catalysed by acyl-CoA oxidase: HA039_14535; acyl-CoA dehydrogenase: HA039_27595; long-chain-acyl-CoA dehydrogenase: HA039_22800.
6. trans-Tetradec-2-enoyl-CoA <=> (S)-3-Hydroxytetradecanoyl-CoA. (S)-3-Hydroxytetradecanoyl-CoA <=> trans-Tetradec-2-enoyl-CoA + H2O (R04740, EC 4.2.1.17). Catalysed by enoyl-CoA hydratase: HA039_09820; 3-hydroxyacyl-CoA dehydrogenase / enoyl-CoA hydratase / 3-hydroxybutyryl-CoA epimerase: HA039_04450.
7. (S)-3-Hydroxytetradecanoyl-CoA <=> 3-Oxotetradecanoyl-CoA. (S)-3-Hydroxytetradecanoyl-CoA + NAD+ <=> 3-Oxotetradecanoyl-CoA + NADH (R04739, EC 1.1.1.35). Catalysed by 3-hydroxyacyl-CoA dehydrogenase / enoyl-CoA hydratase / 3-hydroxybutyryl-CoA epimerase: HA039_04450.
8. 3-Oxotetradecanoyl-CoA <=> Lauroyl-CoA + Acetyl-CoA. Lauroyl-CoA + Acetyl-CoA <=> CoA + 3-Oxotetradecanoyl-CoA (R03858, EC 2.3.1.16). Catalysed by acetyl-CoA acyltransferase: HA039_07000.
9. Lauroyl-CoA => 2-trans-Dodecenoyl-CoA. Lauroyl-CoA + FAD <=> 2-trans-Dodecenoyl-CoA + FADH2 (R03857, EC 1.3.3.6, 1.3.8.7, 1.3.8.8). Catalysed by acyl-CoA oxidase: HA039_14535; acyl-CoA dehydrogenase: HA039_27595; long-chain-acyl-CoA dehydrogenase: HA039_22800.
10. 2-trans-Dodecenoyl-CoA <=> (S)-3-Hydroxydodecanoyl-CoA. (S)-3-Hydroxydodecanoyl-CoA <=> 2-trans-Dodecenoyl-CoA + H2O (R04170, EC 4.2.1.17). Catalysed by enoyl-CoA hydratase: HA039_09820; 3-hydroxyacyl-CoA dehydrogenase / enoyl-CoA hydratase / 3-hydroxybutyryl-CoA epimerase: HA039_04450.
11. (S)-3-Hydroxydodecanoyl-CoA <=> 3-Oxododecanoyl-CoA. (S)-3-Hydroxydodecanoyl-CoA + NAD+ <=> 3-Oxododecanoyl-CoA + NADH + H+ (R04741, EC 1.1.1.35). Catalysed by 3-hydroxyacyl-CoA dehydrogenase / enoyl-CoA hydratase / 3-hydroxybutyryl-CoA epimerase: HA039_04450.
12. 3-Oxododecanoyl-CoA <=> Decanoyl-CoA + Acetyl-CoA. Decanoyl-CoA + Acetyl-CoA <=> CoA + 3-Oxododecanoyl-CoA (R04742, EC 2.3.1.16). Catalysed by acetyl-CoA acyltransferase: HA039_07000.
13. Decanoyl-CoA => trans-Dec-2-enoyl-CoA. Decanoyl-CoA + FAD <=> trans-Dec-2-enoyl-CoA + FADH2 (R04754, EC 1.3.3.6, 1.3.8.7, 1.3.8.8). Catalysed by acyl-CoA oxidase: HA039_14535; acyl-CoA dehydrogenase: HA039_27595; long-chain-acyl-CoA dehydrogenase: HA039_22800.
14. trans-Dec-2-enoyl-CoA <=> (S)-Hydroxydecanoyl-CoA. (S)-Hydroxydecanoyl-CoA <=> trans-Dec-2-enoyl-CoA + H2O (R04744, EC 4.2.1.17). Catalysed by enoyl-CoA hydratase: HA039_09820; 3-hydroxyacyl-CoA dehydrogenase / enoyl-CoA hydratase / 3-hydroxybutyryl-CoA epimerase: HA039_04450.
15. (S)-Hydroxydecanoyl-CoA <=> 3-Oxodecanoyl-CoA. Reaction R04743. No gene is listed for this step.
16. 3-Oxodecanoyl-CoA <=> Octanoyl-CoA + Acetyl-CoA. Octanoyl-CoA + Acetyl-CoA <=> CoA + 3-Oxodecanoyl-CoA (R03778, EC 2.3.1.16). Catalysed by acetyl-CoA acyltransferase: HA039_07000.
17. Octanoyl-CoA => trans-Oct-2-enoyl-CoA. Octanoyl-CoA + FAD <=> trans-Oct-2-enoyl-CoA + FADH2 (R03777, EC 1.3.3.6, 1.3.8.7, 1.3.8.8). Catalysed by acyl-CoA oxidase: HA039_14535; acyl-CoA dehydrogenase: HA039_27595; long-chain-acyl-CoA dehydrogenase: HA039_22800.
18. trans-Oct-2-enoyl-CoA <=> (S)-3-Hydroxyoctanoyl-CoA. (S)-3-Hydroxyoctanoyl-CoA <=> trans-Oct-2-enoyl-CoA + H2O (R04746, EC 4.2.1.17). Catalysed by enoyl-CoA hydratase: HA039_09820; 3-hydroxyacyl-CoA dehydrogenase / enoyl-CoA hydratase / 3-hydroxybutyryl-CoA epimerase: HA039_04450.
19. (S)-3-Hydroxyoctanoyl-CoA <=> 3-Oxooctanoyl-CoA. (S)-3-Hydroxyoctanoyl-CoA + NAD+ <=> 3-Oxooctanoyl-CoA + NADH + H+ (R04745, EC 1.1.1.35). Catalysed by 3-hydroxyacyl-CoA dehydrogenase / enoyl-CoA hydratase / 3-hydroxybutyryl-CoA epimerase: HA039_04450.
20. 3-Oxooctanoyl-CoA <=> Hexanoyl-CoA + Acetyl-CoA. Hexanoyl-CoA + Acetyl-CoA <=> CoA + 3-Oxooctanoyl-CoA (R04747, EC 2.3.1.16). Catalysed by acetyl-CoA acyltransferase: HA039_07000.
21. Hexanoyl-CoA => trans-Hex-2-enoyl-CoA. Hexanoyl-CoA + FAD <=> trans-Hex-2-enoyl-CoA + FADH2 (R04751, EC 1.3.3.6, 1.3.8.1, 1.3.8.7, 1.3.8.8). Catalysed by acyl-CoA oxidase: HA039_14535; butyryl-CoA dehydrogenase: HA039_09765; acyl-CoA dehydrogenase: HA039_27595; long-chain-acyl-CoA dehydrogenase: HA039_22800.
22. trans-Hex-2-enoyl-CoA <=> (S)-Hydroxyhexanoyl-CoA. (S)-Hydroxyhexanoyl-CoA <=> trans-Hex-2-enoyl-CoA + H2O (R04749, EC 4.2.1.17). Catalysed by enoyl-CoA hydratase: HA039_09820; 3-hydroxyacyl-CoA dehydrogenase / enoyl-CoA hydratase / 3-hydroxybutyryl-CoA epimerase: HA039_04450.
23. (S)-Hydroxyhexanoyl-CoA <=> 3-Oxohexanoyl-CoA. (S)-Hydroxyhexanoyl-CoA + NAD+ <=> 3-Oxohexanoyl-CoA + NADH + H+ (R04748, EC 1.1.1.35). Catalysed by 3-hydroxyacyl-CoA dehydrogenase / enoyl-CoA hydratase / 3-hydroxybutyryl-CoA epimerase: HA039_04450.
24. 3-Oxohexanoyl-CoA <=> Butanoyl-CoA + Acetyl-CoA. Acetyl-CoA + Butanoyl-CoA <=> CoA + 3-Oxohexanoyl-CoA (R01177, EC 2.3.1.16, 2.3.1.9). Catalysed by acetyl-CoA C-acetyltransferase: HA039_10275, HA039_21220, HA039_04455; acetyl-CoA acyltransferase: HA039_07000.
25. Butanoyl-CoA => Crotonoyl-CoA. Butanoyl-CoA + FAD <=> FADH2 + Crotonoyl-CoA (R01175, EC 1.3.3.6, 1.3.8.1, 1.3.8.7). Catalysed by acyl-CoA oxidase: HA039_14535; butyryl-CoA dehydrogenase: HA039_09765; acyl-CoA dehydrogenase: HA039_27595.
26. Crotonoyl-CoA <=> (S)-3-Hydroxybutanoyl-CoA. (S)-3-Hydroxybutanoyl-CoA <=> Crotonoyl-CoA + H2O (R03026, EC 4.2.1.17). Catalysed by enoyl-CoA hydratase: HA039_09820; 3-hydroxyacyl-CoA dehydrogenase / enoyl-CoA hydratase / 3-hydroxybutyryl-CoA epimerase: HA039_04450.
27. (S)-3-Hydroxybutanoyl-CoA <=> Acetoacetyl-CoA. (S)-3-Hydroxybutanoyl-CoA + NAD+ <=> Acetoacetyl-CoA + NADH + H+ (R01975, EC 1.1.1.35). Catalysed by 3-hydroxyacyl-CoA dehydrogenase / enoyl-CoA hydratase / 3-hydroxybutyryl-CoA epimerase: HA039_04450.
28. Acetoacetyl-CoA <=> Acetyl-CoA. 2 Acetyl-CoA <=> CoA + Acetoacetyl-CoA (R00238, EC 2.3.1.16, 2.3.1.9). Catalysed by acetyl-CoA C-acetyltransferase: HA039_10275, HA039_21220, HA039_04455; acetyl-CoA acyltransferase: HA039_07000.

Further reactions
Hexadecanoic acid <=> Palmitoyl-CoA. ATP + Hexadecanoic acid + CoA <=> AMP + Palmitoyl-CoA + Diphosphate (R01280, EC 6.2.1.3). Catalysed by long-chain-fatty-acid---CoA ligase: HA039_23700, HA039_25420, HA039_27580, HA039_05090.
(S)-3-Hydroxybutanoyl-CoA <=> (R)-3-Hydroxybutanoyl-CoA (R03276, EC 5.1.2.3). Catalysed by 3-hydroxyacyl-CoA dehydrogenase / enoyl-CoA hydratase / 3-hydroxybutyryl-CoA epimerase: HA039_04450.
Glutaryl-CoA => Crotonoyl-CoA. Glutaryl-CoA + FAD <=> FADH2 + Crotonoyl-CoA + CO2 (R02487, EC 1.3.8.6). Catalysed by glutaryl-CoA dehydrogenase: HA039_27220.
Primary alcohol <=> Aldehyde. Primary alcohol + NAD+ <=> Aldehyde + NADH + H+ (R00623, EC 1.1.1.1). Catalysed by alcohol dehydrogenase: HA039_07075, HA039_07645, HA039_32895; S-(hydroxymethyl)glutathione dehydrogenase / alcohol dehydrogenase: HA039_27520; alcohol dehydrogenase, propanol-preferring: HA039_05845.
Aldehyde <=> Fatty acid. Aldehyde + NAD+ + H2O <=> Fatty acid + NADH + H+ (R00631, EC 1.2.1.3). Catalysed by aldehyde dehydrogenase (NAD+): HA039_12305, HA039_14820, HA039_27515.
Fatty acid => alpha-Hydroxy fatty acid. [Reduced NADPH---hemoprotein reductase] + Fatty acid + Oxygen <=> alpha-Hydroxy fatty acid + [Oxidized NADPH---hemoprotein reductase] + H2O (R04121, EC 1.14.14.1). Catalysed by cytochrome P450 / NADPH-cytochrome P450 reductase: HA039_07265.
Oxidized rubredoxin => Reduced rubredoxin. 2 Reduced rubredoxin + NAD+ + H+ <=> 2 Oxidized rubredoxin + NADH (R02000, EC 1.18.1.3). Catalysed by 3-phenylpropionate/trans-cinnamate dioxygenase ferredoxin reductase component: HA039_24100, HA039_25535.

Name of this pathway: Fatty acid degradation - Streptomyces liangshanensis
KEGG pathway slia00071
Class: Metabolism > Lipid metabolism

Modules complete in this genome
beta-Oxidation, acyl-CoA synthesis (M00086)
beta-Oxidation (M00087)
